Organism: Caballeronia mineralivorans PML1(12). Proteins placed by automatic annotation (unreviewed entries).

Member: preQ1 synthase (EC 1.7.1.13). Genes: queF (EOS_29000, A0A0J1FSK8)
  7-aminomethyl-7-carbaguanine + 2 NADP(+) = 7-cyano-7-carbaguanine + 2 NADPH + 3 H(+) [RHEA:13409]
Member: tRNA-guanosine(34) preQ1 transglycosylase (EC 2.4.2.29). Genes: tgt (EOS_29370, A0A0J1CQS1)
  7-aminomethyl-7-carbaguanine + guanosine(34) in tRNA = 7-aminomethyl-7-carbaguanosine(34) in tRNA + guanine [RHEA:24104]
Member: S-adenosylmethionine:tRNA ribosyltransferase-isomerase (EC 2.4.99.17). Genes: queA (EOS_29375, A0A0J1CPS3)
  7-aminomethyl-7-carbaguanosine(34) in tRNA + S-adenosyl-L-methionine = epoxyqueuosine(34) in tRNA + adenine + L-methionine + 2 H(+) [RHEA:32155]
Member: epoxyqueuosine reductase (EC 1.17.99.6). Genes: queG (EOS_03195, A0A0J1D4M0)
  epoxyqueuosine(34) in tRNA + AH2 = queuosine(34) in tRNA + A + H2O [RHEA:32159]

Pathway: tRNA-queuosine biosynthesis (trna modification) in Caballeronia mineralivorans PML1(12).
